Carbohydrate-active enzymes of one genome, by CAZy family (locus or protein name [GenBank protein]).
Glycoside Hydrolases (GH) in 14 proteins; GlycosylTransferases (GT) in 21 proteins; Carbohydrate Esterases (CE) in 1 proteins; Carbohydrate-Binding Modules (CBM) in 5 proteins

GH3
  ACMYUL_09055 (NagZ) [XOK76471.1]
GH13
  ACMYUL_01265 [XOK77725.1]
GH23
  ACMYUL_14380 [XOK77451.1]
  ACMYUL_10915 [XOK76809.1]
  ACMYUL_08935 [XOK76447.1]
GH23+CBM50+CBM50
  ACMYUL_01610 [XOK77784.1]
GH65
  ACMYUL_11690 [XOK76952.1]
GH77+GH13
  ACMYUL_12475 (GlgB) [XOK77095.1]
GH87
  ACMYUL_09200 [XOK76496.1]
GH102
  ACMYUL_04435 [XOK78300.1]
GH103
  ACMYUL_10325 (MltB) [XOK76698.1]
GH108
  ACMYUL_06915 [XOK78742.1]
GT2
  ACMYUL_10625 [XOK76755.1]
  ACMYUL_09010 [XOK76462.1]
GT2+GT2
  ACMYUL_10765 [XOK76779.1]
GT2+GT4+GT4
  ACMYUL_03240 [XOK78082.1]
GT4
  ACMYUL_02170 [XOK77888.1]
  ACMYUL_03895 [XOK78200.1]
  ACMYUL_03885 [XOK78198.1]
  ACMYUL_03900 [XOK78201.1]
GT9
  ACMYUL_09725 (RfaQ) [XOK76591.1]
  ACMYUL_05830 (WaaC) [XOK78545.1]
  ACMYUL_11060 (WaaF) [XOK76837.1]
GT19
  ACMYUL_04870 (LpxB) [XOK78379.1]
GT28
  ACMYUL_07985 (MurG) [XOK76279.1]
GT30
  ACMYUL_05270 (WaaA) [XOK78447.1]
GT35
  ACMYUL_12495 (fragment) [XOK77099.1]
GT51
  ACMYUL_03825 [XOK78188.1]
  ACMYUL_03175 (MtgA) [XOK78070.1]
GT104
  ACMYUL_00600 (EarP) [XOK77603.1]
GT119
  ACMYUL_07980 [XOK76278.1]
  ACMYUL_13355 (RodA) [XOK77262.1]
CE11
  ACMYUL_05860 (LpxC) [XOK78550.1]
CBM48+GH13
  ACMYUL_12490 (GlgX) [XOK77098.1]
CBM50
  ACMYUL_02665 [XOK77983.1]
  ACMYUL_10285 [XOK76690.1]
  ACMYUL_07455 [XOK76193.1]

The entry described above is Neisseria sp. CP9.